scopoletin biosynthesis

Organism: Brassica rapa FPsc
Source: Brapa_fpscCyc enzyme list, placed on PMN pathways by enzyme name (computationally predicted pathway/genome database)

Identifier: PWY-6792
Pathway class: Coumarins Biosynthesis
Linked pathways: (E)-caffeoyl-CoA -> phenylpropanoid biosynthesis
Evidence in the reference record: experimental
References: PMID 18547395

Summary (from the reference record of this pathway):
Scopoletin (7-hydroxy-6-methoxy coumarin) is a hydroxycoumarin. It is found in a number of plant species including Arabidopsis, cassava, sweet potato, sunflower, cotton and tobacco [PMID 19004461, 18547395]. Scopoletin is thought to be involved in plant defense responses. In tobacco, accumulation of scopoletin was shown to strongly correlate with tobacco mosaic virus-induced localized acquired resistance [PMID 12060240]. Scopoletin was indicated to have many pharmacological effects as well, such as antidepressant [PMID 20599906], anti-arthritic [PMID 21078410], anti-gastro-esophageal inflammatory [PMID 21163341], potential in ameliorate insulin resistance [PMID 20886413], and potential in treatment of hypertriglyceridemia [PMID 17786283]. In addition, it was also shown to have antitermite activity [PMID 20563628]. The biosynthesis pathway leading to scopoletin in plants is still largely unclear. Genetic and biochemical evidence in Arabidopsis supports that, in this plant, scopoletin is derived from feruloyl-CoA, not ferulate [PMID 18547395] as previously thought. A 2-oxoglutarate-dependent dioxygenase is responsible for the ortho-hydroxylation of feruloyl-CoA, an important branch point from lignin biosynthesis. Ortho-hydroxylation of the feruloyl-CoA aromatic ring is followed by trans-cis isomerization of the side chain, and subsequent lactonization to close the ring and yield scopoletin. The mechanism of the E-Z isomerization step in the biosynthesis of coumarins varies between genera or even species, for being either light-dependent photoisomerization or light-independent enzyme catalyzed isomerization [PMID 19004461]. It is not clear what mechanism is involved in the above depicted scopoletin biosynthesis pathway in Arabidopsis.

Reaction steps:
1. S-adenosyl-L-methionine + (E)-caffeoyl-CoA => H+ + feruloyl-CoA + S-adenosyl-L-homocysteine (EC 2.1.1.104; CAFFEOYL-COA-O-METHYLTRANSFERASE-RXN)
   enzyme: caffeoyl-CoA O-methyltransferase, encoded by Brara.K01138, Brara.I04283, Brara.H01233, Brara.H00762, Brara.H02089, Brara.G02754, Brara.B01753, Brara.B01755, Brara.K00964, Brara.A01617, Brara.A01616
2. feruloyl-CoA + 2-oxoglutarate + dioxygen => 6'-hydroxyferuloyl-CoA + succinate + CO2 (EC 1.14.11; RXN-12349)
   enzyme: 4-feruloyl 2-hydroxylase, encoded by Brara.E02818, Brara.E02752, Brara.B00449, Brara.C03439, Brara.A02148, Brara.B00450, Brara.E02753, Brara.C03481, Brara.A03305, Brara.A03250
3. 6'-hydroxyferuloyl-CoA => scopoletin + coenzyme A (RXN-12350; spontaneous)

Genes (21): Brara.K01138, Brara.I04283, Brara.H01233, Brara.H00762, Brara.H02089, Brara.G02754, Brara.B01753, Brara.B01755, Brara.K00964, Brara.A01617, Brara.A01616, Brara.E02818, Brara.E02752, Brara.B00449, Brara.C03439, Brara.A02148, Brara.B00450, Brara.E02753, Brara.C03481, Brara.A03305, Brara.A03250
